Pathway: Glycine, serine and threonine metabolism - Fictibacillus arsenicus
KEGG pathway far00260
Organism: Fictibacillus arsenicus (Prokaryotes > Bacteria > Bacilli > Fictibacillus)
Genes are placed on KEGG's reference pathway by orthology. The organism may not use every step.
Class: Metabolism > Amino acid metabolism

[Threonine biosynthesis, aspartate => homoserine => threonine (module M00018, complete in this genome)]
Step 1: L-Aspartate => 4-Phospho-L-aspartate. ATP + L-Aspartate <=> ADP + 4-Phospho-L-aspartate (R00480, EC 2.7.2.4). Catalysed by aspartate kinase: ABE41_009985, ABE41_014060.
Step 2: 4-Phospho-L-aspartate => L-Aspartate 4-semialdehyde. L-Aspartate 4-semialdehyde + Orthophosphate + NADP+ <=> 4-Phospho-L-aspartate + NADPH + H+ (R02291, EC 1.2.1.11). Catalysed by aspartate-semialdehyde dehydrogenase: ABE41_009980.
Step 3: L-Aspartate 4-semialdehyde <=> L-Homoserine. L-Homoserine + NAD+ <=> L-Aspartate 4-semialdehyde + NADH + H+ (R01773, EC 1.1.1.3). Catalysed by homoserine dehydrogenase: ABE41_004585, ABE41_016020. Alternatively: L-Homoserine + NADP+ <=> L-Aspartate 4-semialdehyde + NADPH + H+ (R01775, EC 1.1.1.3). Catalysed by homoserine dehydrogenase: ABE41_004585, ABE41_016020.
Step 4: L-Homoserine => O-Phospho-L-homoserine. ATP + L-Homoserine <=> ADP + O-Phospho-L-homoserine (R01771, EC 2.7.1.39). Catalysed by homoserine kinase: ABE41_016030.
Step 5: O-Phospho-L-homoserine => L-Threonine. O-Phospho-L-homoserine + H2O <=> L-Threonine + Orthophosphate (R01466, EC 4.2.3.1). Catalysed by threonine synthase: ABE41_016025.

[Glycine cleavage system (module M00621, complete in this genome)]
Step 1: Glycine + Lipoylprotein <=> [Protein]-S8-aminomethyldihydrolipoyllysine + CO2 (R03425, EC 1.4.4.2). Catalysed by glycine cleavage system P protein (glycine dehydrogenase) subunit 1: ABE41_012690; glycine cleavage system P protein (glycine dehydrogenase) subunit 2: ABE41_012685.
Step 2: [Protein]-S8-aminomethyldihydrolipoyllysine + Tetrahydrofolate <=> Dihydrolipoylprotein + 5,10-Methylenetetrahydrofolate + Ammonia (R04125, EC 2.1.2.10). Catalysed by glycine cleavage system T protein (aminomethyltransferase): ABE41_012695.
Step 3: Dihydrolipoylprotein => Lipoylprotein. Dihydrolipoylprotein + NAD+ <=> Lipoylprotein + NADH + H+ (R03815, EC 1.8.1.4). Catalysed by dihydrolipoyl dehydrogenase: ABE41_003935, ABE41_008910, ABE41_012455.
Step 4: From the substrate of step 2: Glycine + Tetrahydrofolate => Ammonia + 5,10-Methylenetetrahydrofolate. Glycine + Tetrahydrofolate + NAD+ <=> 5,10-Methylenetetrahydrofolate + Ammonia + CO2 + NADH + H+ (R01221, EC 1.4.1.27). Catalysed by glycine cleavage system P protein (glycine dehydrogenase) subunit 1: ABE41_012690; glycine cleavage system P protein (glycine dehydrogenase) subunit 2: ABE41_012685; dihydrolipoyl dehydrogenase: ABE41_003935, ABE41_008910, ABE41_012455; glycine cleavage system T protein (aminomethyltransferase): ABE41_012695; glycine cleavage system H protein: ABE41_015785.

[Betaine degradation, bacteria, betaine => pyruvate (module M00975, partly present)]
Step 1: Betaine => N,N-Dimethylglycine. Reaction R13016. No gene is listed for this step.
Step 2: N,N-Dimethylglycine => Sarcosine. Reaction R01564 or R01565 or R13028. No gene is listed for this step.
Step 3: Sarcosine => Glycine. Sarcosine + H2O + Oxygen <=> Glycine + Formaldehyde + Hydrogen peroxide (R00610, EC 1.5.3.1). Catalysed by sarcosine oxidase: ABE41_018850.
Step 4: Glycine <=> L-Serine. 5,10-Methylenetetrahydrofolate + Glycine + H2O <=> Tetrahydrofolate + L-Serine (R00945, EC 2.1.2.1). Catalysed by glycine hydroxymethyltransferase: ABE41_019150.
Step 5: L-Serine => Pyruvate. L-Serine <=> Pyruvate + Ammonia (R00220, EC 4.3.1.17, 4.3.1.19). Catalysed by L-serine dehydratase: ABE41_009510, ABE41_009515; threonine dehydratase: ABE41_013930.

[Serine biosynthesis, glycerate-3P => serine (module M00020, partly present)]
Step 1: 3-Phospho-D-glycerate <=> 3-Phosphonooxypyruvate. 3-Phospho-D-glycerate + NAD+ <=> 3-Phosphonooxypyruvate + NADH + H+ (R01513, EC 1.1.1.95). Catalysed by D-3-phosphoglycerate dehydrogenase / 2-oxoglutarate reductase: ABE41_005670, ABE41_012025.
Step 2: 3-Phosphonooxypyruvate <=> O-Phospho-L-serine. O-Phospho-L-serine + 2-Oxoglutarate <=> 3-Phosphonooxypyruvate + L-Glutamate (R04173, EC 2.6.1.52). Catalysed by phosphoserine aminotransferase: ABE41_003665.
Step 3: O-Phospho-L-serine => L-Serine. Reaction R00582. No gene is listed for this step.

[Further reactions]
- L-Aspartate 4-semialdehyde => L-2,4-Diaminobutanoate. L-Glutamate + L-Aspartate 4-semialdehyde <=> 2-Oxoglutarate + L-2,4-Diaminobutanoate (R06977, EC 2.6.1.76). Catalysed by diaminobutyrate-2-oxoglutarate transaminase: ABE41_004745.
- L-Cystathionine <=> L-Cysteine. L-Cystathionine + H2O <=> L-Cysteine + Ammonia + 2-Oxobutanoate (R01001, EC 4.4.1.1). Catalysed by cystathionine gamma-lyase / homocysteine desulfhydrase: ABE41_013445.
- L-2,4-Diaminobutanoate => 1,3-Diaminopropane. L-2,4-Diaminobutanoate <=> 1,3-Diaminopropane + CO2 (R07650, EC 4.1.1.86). Catalysed by L-2,4-diaminobutyrate decarboxylase: ABE41_004750.
- L-Threonine <=> Glycine. L-Threonine <=> Glycine + Acetaldehyde (R00751, EC 4.1.2.48). Catalysed by threonine aldolase: ABE41_010830.
- Glycine <=> L-2-Amino-3-oxobutanoic acid. Acetyl-CoA + Glycine <=> CoA + L-2-Amino-3-oxobutanoic acid (R00371, EC 2.3.1.29). Catalysed by glycine C-acetyltransferase: ABE41_010110, ABE41_011540.
- Glycine <=> L-Allothreonine. L-Allothreonine <=> Glycine + Acetaldehyde (R06171, EC 4.1.2.48). Catalysed by threonine aldolase: ABE41_010830.
- L-Threonine => 2-Oxobutanoate. L-Threonine <=> 2-Oxobutanoate + Ammonia (R00996, EC 4.3.1.19). Catalysed by threonine dehydratase: ABE41_013930.
- L-Threonine => L-2-Amino-3-oxobutanoic acid. L-Threonine + NAD+ <=> L-2-Amino-3-oxobutanoic acid + NADH + H+ (R01465, EC 1.1.1.103). Catalysed by threonine 3-dehydrogenase: ABE41_010105.
- D-Serine <=> Pyruvate. D-Serine <=> Pyruvate + Ammonia (R00221, EC 4.3.1.18). Catalysed by D-serine dehydratase: ABE41_018345.
- L-Serine => Phosphatidylserine. CDP-diacylglycerol + L-Serine <=> CMP + Phosphatidylserine (R01800, EC 2.7.8.8). Catalysed by CDP-diacylglycerol---serine O-phosphatidyltransferase: ABE41_013385, ABE41_017930.
- L-Serine => L-Tryptophan. L-Serine + Indoleglycerol phosphate <=> L-Tryptophan + D-Glyceraldehyde 3-phosphate + H2O (R02722, EC 4.2.1.20). Catalysed by tryptophan synthase alpha chain: ABE41_011800; tryptophan synthase beta chain: ABE41_011805.
- D-Glycerate => 2-Phospho-D-glycerate. D-Glycerate + ATP <=> 2-Phospho-D-glycerate + ADP (R08572, EC 2.7.1.165). Catalysed by glycerate 2-kinase: ABE41_017905, ABE41_018225.
- 2-Phospho-D-glycerate <=> 3-Phospho-D-glycerate (R01518, EC 5.4.2.11, 5.4.2.12). Catalysed by 2,3-bisphosphoglycerate-dependent phosphoglycerate mutase: ABE41_004015, ABE41_007440; 2,3-bisphosphoglycerate-independent phosphoglycerate mutase: ABE41_016215; 2,3-bisphosphoglycerate-dependent phosphoglycerate mutase: ABE41_006135, ABE41_014075.

[Modules complete in this genome]
- Threonine biosynthesis, aspartate => homoserine => threonine (M00018)
- Glycine cleavage system (M00621)
